Glycogen biosynthesis in Aeromicrobium ginsengisoli

Class: Glycan biosynthesis. Proteins placed by automatic annotation (unreviewed entries).

Member: maltokinase (EC 2.7.1.175). Genes: ESP70_011420 (A0A5M4FGI8)
  D-maltose + ATP = alpha-maltose 1-phosphate + ADP + H(+) [RHEA:31915]
Other members. Genes: glgB (ESP70_011425, A0A5M4FFD3)
